Entner-Doudoroff pathway in Halomonas campaniensis

Class: Carbohydrate metabolism. Proteins placed by automatic annotation (unreviewed entries).

Member: phosphogluconate dehydratase (EC 4.2.1.12). Genes: edd (JI62_08820, A0A246S0F8), edd (BDK63_000361, A0A7W5K061)
  6-phospho-D-gluconate = 2-dehydro-3-deoxy-6-phospho-D-gluconate + H2O [RHEA:17277]
